# Phytohormone action > gibberellin > biosynthesis

Organism: Spirodela polyrhiza
Source: MapMan bin assignment (PLAZA 5.0)

Phytohormone action > gibberellin > biosynthesis > ent-copalyl diphosphate synthase (1):
- Spipo2G0068800

Phytohormone action > gibberellin > biosynthesis > ent-kaurene synthase (1):
Spipo5G0016300

Phytohormone action > gibberellin > biosynthesis > ent-kaurene oxidase (1):
Spipo5G0062800

Phytohormone action > gibberellin > biosynthesis > ent-kaurenoic acid oxidase (1):
- Spipo21G0025500

Phytohormone action > gibberellin > biosynthesis > gibberellin 20-oxidase (2):
Spipo0G0090700, Spipo17G0005500

Phytohormone action > gibberellin > biosynthesis > gibberellin 3-oxidase (2):
Spipo21G0010200 Spipo21G0010100

Identifier: 11.6.1
Parent bin: Phytohormone action > gibberellin
Child terms with annotated genes: Phytohormone action > gibberellin > biosynthesis > ent-copalyl diphosphate synthase (1); Phytohormone action > gibberellin > biosynthesis > ent-kaurene synthase (1); Phytohormone action > gibberellin > biosynthesis > ent-kaurene oxidase (1); Phytohormone action > gibberellin > biosynthesis > ent-kaurenoic acid oxidase (1); Phytohormone action > gibberellin > biosynthesis > gibberellin 20-oxidase (2); Phytohormone action > gibberellin > biosynthesis > gibberellin 3-oxidase (2)
